One subsystem of Gut microbiome atlas model msp_0873, a genome-scale metabolic model of Olsenella sp. Marseille-P2300 (metagenomic species pangenome msp_0873): 7 reactions.
The model file names no subsystems; reactions are grouped by the subsystem or pathway that their identifiers have in BiGG, VMH, KEGG or MetaCyc, so a group may be only a fragment of its pathway.

reaction | equation | compartment | EC | gene rule | PMID
ATP:pyridoxal 5'-phosphotransferase | ATP + Pyridoxal -> ADP + Pyridoxal phosphate | cytosol | 2.7.1.35 | - | -
ATP:pyridoxal 5'-phosphotransferase | ATP + Pyridoxol -> ADP + Pyridoxine phosphate | cytosol | 2.7.1.35 | - | -
ATP:pyridoxal 5'-phosphotransferase | ATP + PM -> ADP + Pyridoxamine phosphate | cytosol | 2.7.1.35 | - | -
O-Phospho-4-hydroxy-L-threonine:2-oxoglutarate aminotransferase | 2-Oxoglutarate + 4-(Phosphonooxy)-threonine <-> L-Glutamate + 2-Oxo-3-hydroxy-4-phosphobutanoate | cytosol | 2.6.1.52 | - | -
O-Phospho-4-hydroxy-L-threonine phospho-lyase (adding water) | H2O + 4-(Phosphonooxy)-threonine -> Phosphate + H+ + 4-Hydroxy-L-threonine | cytosol | 4.2.3.1 | - | -
NAD-dependent threonine 4-phosphate dehydrogenase | NAD + 4-(Phosphonooxy)-threonine <-> NADH + H+ + 2-Amino-3-oxo-4-phosphonooxybutyrate | cytosol | 1.1.1.262 | - | -
rxn05116 | H+ + 2-Amino-3-oxo-4-phosphonooxybutyrate -> CO2 + 3-Amino-2-oxopropyl phosphate | cytosol | - | - | -

Subsystem: Vitamin B6 metabolism